# Vesicle trafficking > post-Golgi trafficking > coat protein recruiting > ARF-GTPase activation

Organism: Glycine max
Source: MapMan bin assignment (PLAZA 5.0)

Vesicle trafficking > post-Golgi trafficking > coat protein recruiting > ARF-GTPase activation > class I ARF-GAP protein (7):
- LOC100792517 (ADP-ribosylation factor GTPase-activating protein AGD3)
- LOC100798227 (ADP-ribosylation factor GTPase-activating protein AGD3)
- Glyma.06G164667
- LOC100797073 (ADP-ribosylation factor GTPase-activating protein AGD1)
- LOC100796740 (ADP-ribosylation factor GTPase-activating protein AGD4)
- LOC100796006 (ADP-ribosylation factor GTPase-activating protein AGD2)
- LOC100789134 (ADP-ribosylation factor GTPase-activating protein AGD3)

Vesicle trafficking > post-Golgi trafficking > coat protein recruiting > ARF-GTPase activation > class II ARF-GAP protein (15):
Glyma.11G205900, LOC100778302, LOC100780452, LOC100780727, LOC100785169, LOC100789796, LOC100789910, LOC100792658, LOC100801306, LOC100802691, LOC100803735, LOC100806519, LOC100807561, LOC100815076, LOC100816853

Vesicle trafficking > post-Golgi trafficking > coat protein recruiting > ARF-GTPase activation > class III ARF-GAP protein (4):
- LOC100806567 (ADP-ribosylation factor GTPase-activating protein AGD12)
- LOC100790876 (ADP-ribosylation factor GTPase-activating protein AGD12)
- LOC100810806 (ADP-ribosylation factor GTPase-activating protein AGD12)
- LOC100777084 (ADP-ribosylation factor GTPase-activating protein AGD12)

Vesicle trafficking > post-Golgi trafficking > coat protein recruiting > ARF-GTPase activation > class IV ARF-GAP protein (3):
LOC100788316, LOC100794964, LOC100817495

Identifier: 22.3.2.3
Parent bin: Vesicle trafficking > post-Golgi trafficking > coat protein recruiting
Child terms with annotated genes: Vesicle trafficking > post-Golgi trafficking > coat protein recruiting > ARF-GTPase activation > class I ARF-GAP protein (7); Vesicle trafficking > post-Golgi trafficking > coat protein recruiting > ARF-GTPase activation > class II ARF-GAP protein (15); Vesicle trafficking > post-Golgi trafficking > coat protein recruiting > ARF-GTPase activation > class III ARF-GAP protein (4); Vesicle trafficking > post-Golgi trafficking > coat protein recruiting > ARF-GTPase activation > class IV ARF-GAP protein (3)
